Carbohydrate-active enzymes of one genome, by CAZy family (locus or protein name [GenBank protein]).
Glycoside Hydrolases (GH) in 51 proteins; GlycosylTransferases (GT) in 45 proteins; Carbohydrate Esterases (CE) in 6 proteins; Carbohydrate-Binding Modules (CBM) in 9 proteins

GH1
  BSG24_20010 [APE70138.1]
  BSG24_14590 [APE70890.1]
  BSG24_15740 [APE70904.1]
GH2
  BSG24_01985 (LacZ) [APE66841.1]
  BSG24_08735 [APE68084.1]
  BSG24_16550 [APE69493.1]
GH3
  BSG24_11570 [APE68595.1]
  BSG24_05885 [APE67551.1]
GH4
  BSG24_19780 (fragment) [APE70096.1]
  BSG24_22080 [APE70500.1]
  BSG24_09350 [APE68198.1]
GH8
  BSG24_18865 (fragment) [APE69920.1]
GH13
  BSG24_07470 [APE67843.1]
  BSG24_19105 [APE69966.1]
  BSG24_10465 [APE68401.1]
  BSG24_22740 [APE70621.1]
GH19
  BSG24_06440 [APE67654.1]
GH23
  BSG24_23500 [APE70750.1]
  BSG24_16045 [APE69404.1]
  BSG24_06805 (EmtA) [APE67725.1]
  BSG24_13735 [APE68997.1]
GH23+CBM50+CBM50
  BSG24_01085 [APE66687.1]
GH24
  BSG24_06125 [APE67594.1]
  BSG24_14200 [APE69073.1]
GH25
  BSG24_11435 [APE68571.1]
GH31
  BSG24_20795 [APE70271.1]
  BSG24_19560 [APE70055.1]
GH32
  BSG24_12755 [APE68818.1]
GH37
  BSG24_18800 [APE69910.1]
  BSG24_06825 [APE67729.1]
GH38
  BSG24_03895 [APE67193.1]
GH63
  BSG24_16570 [APE69497.1]
GH65
  BSG24_07505 [APE67849.1]
GH73
  BSG24_19100 [APE69965.1]
  BSG24_05750 [APE67525.1]
GH77
  BSG24_18265 [APE69810.1]
GH102
  BSG24_15160 [APE69249.1]
GH103
  BSG24_14515 [APE69127.1]
GH186
  BSG24_05585 (MdoG) [APE67493.1]
  BSG24_07915 (MdoD) [APE67929.1]
GHnc
  BSG24_24835 [APE71205.1]
  BSG24_24910 [APE71219.1]
  BSG24_15420 [APE69294.1]
  BSG24_24150 [APE71074.1]
  BSG24_25195 [APE71273.1]
  BSG24_05835 [APE67541.1]
GT2
  BSG24_11195 [APE68529.1]
  BSG24_05440 [APE67469.1]
  BSG24_18875 (BcsA) [APE69922.1]
  BSG24_11210 [APE70854.1]
  BSG24_12210 [APE68715.1]
  BSG24_02065 [APE66855.1]
  BSG24_19340 [APE70012.1]
  BSG24_05590 [APE70812.1]
GT4
  BSG24_19375 [APE70019.1]
  BSG24_19415 [APE70027.1]
  BSG24_03045 [APE67040.1]
  BSG24_11200 [APE68530.1]
  BSG24_11145 [APE70853.1]
  BSG24_11140 [APE68519.1]
  BSG24_03025 [APE67037.1]
  BSG24_03040 [APE70787.1]
  BSG24_19400 [APE70024.1]
GT4+GT4+GT4
  BSG24_11150 [APE68520.1]
GT5
  BSG24_18325 [APE69822.1]
GT8
  BSG24_19395 [APE70023.1]
  BSG24_19405 [APE70025.1]
  BSG24_19390 [APE70022.1]
GT9
  BSG24_19365 [APE70017.1]
  BSG24_19420 [APE70028.1]
  BSG24_19360 [APE70016.1]
GT19
  BSG24_00935 [APE66663.1]
GT20
  BSG24_10215 [APE68360.1]
GT26
  BSG24_20370 [APE70200.1]
GT28
  BSG24_00475 [APE66574.1]
GT30
  BSG24_19425 [APE70029.1]
GT35
  BSG24_18320 [APE69821.1]
  BSG24_18270 [APE69811.1]
GT51
  BSG24_13540 [APE68960.1]
  BSG24_17180 [APE69610.1]
  BSG24_00775 [APE66631.1]
  BSG24_18160 [APE69790.1]
GT56
  BSG24_20360 [APE70198.1]
GT73
  BSG24_19380 [APE70020.1]
GT83
  BSG24_12225 [APE68718.1]
GT119
  BSG24_00470 [APE66573.1]
  BSG24_03390 [APE67104.1]
GT120
  BSG24_20365 [APE70199.1]
GT121
  BSG24_19370 [APE70018.1]
GT124
  BSG24_11205 [APE68531.1]
GTnc+GTnc
  BSG24_03055 [APE67041.1]
CE4+GH153
  BSG24_05445 (PgaB) [APE67470.1]
CE8
  BSG24_04135 [APE67228.1]
CE9
  BSG24_16830 [APE69545.1]
  BSG24_03580 [APE67135.1]
CE11
  BSG24_00505 [APE66580.1]
CEnc
  BSG24_23110 [APE70685.1]
CBM5+CBM5+CBM5+CBM5+CBM5+GH18
  BSG24_17865 [APE69733.1]
CBM34+GH13
  BSG24_02275 [APE66893.1]
CBM48+GH13
  BSG24_18335 [APE69824.1]
  BSG24_18340 [APE69825.1]
CBM50
  BSG24_14335 [APE69097.1]
  BSG24_10025 [APE68325.1]
  BSG24_14760 (NlpD) [APE69171.1]
  BSG24_15555 [APE69313.1]

This is Escherichia coli MRSN346355.